# Cellular respiration > oxidative phosphorylation > NADH dehydrogenase complex > non-core modules > alpha subcomplex > component NDUFA6

Organism: Dioscorea dumetorum
Source: MapMan bin assignment (PLAZA 5.0)

Genes assigned to this bin (1):
- DDU274G0102

Identifier: 2.4.1.4.1.5
Parent bin: Cellular respiration > oxidative phosphorylation > NADH dehydrogenase complex > non-core modules > alpha subcomplex
